Pathway: Drug metabolism - cytochrome P450 - Ctenocephalides felis (cat flea)
KEGG pathway cfel00982
Organism: Ctenocephalides felis (cat flea) (Eukaryotes > Animals > Insects > other Insecta)
The steps and any description are KEGG's general ones. This genome's genes are matched to them by orthology.
Class: Metabolism > Xenobiotics biodegradation and metabolism

Reactions:
* Morphine (BAN) => Morphine-3-glucuronide. Morphine + UDP-glucuronate <=> Morphine-3-glucuronide + UDP (R08262, EC 2.4.1.17). Catalysed by glucuronosyltransferase: 113363297, 113385801.
* Morphine (BAN) => Morphine-6-glucuronide. Morphine + UDP-glucuronate <=> Morphine-6-glucuronide + UDP (R08263, EC 2.4.1.17). Catalysed by glucuronosyltransferase: 113363297, 113385801.
* Codeine (USP) => Codeine-6-glucuronide. UDP-glucuronate + Codeine <=> UDP + Codeine-6-glucuronide (R08261, EC 2.4.1.17). Catalysed by glucuronosyltransferase: 113363297, 113385801.
* Aldophosphamide => 4-Glutathionyl cyclophosphamide. Aldophosphamide + Glutathione <=> 4-Glutathionyl cyclophosphamide + H2O (R08280, EC 2.5.1.18). Catalysed by glutathione S-transferase: 113364300, 113370017, 113371137, 113371485, 113376839, 113384995, 113385242; prostaglandin-H2 D-isomerase / glutathione transferase: 113365976, 113366270, 113366366, 113366681, 113368381.
* Aldophosphamide => Alcophosphamide. Aldophosphamide + NADH + H+ <=> Alcophosphamide + NAD+ (R08281, EC 1.1.1.1). Catalysed by S-(hydroxymethyl)glutathione dehydrogenase / alcohol dehydrogenase: Fdh (113389100).
* Aldophosphamide => Carboxyphosphamide. Aldophosphamide + NAD+ + H2O <=> Carboxyphosphamide + NADH + H+ (R08282, EC 1.2.1.5). Catalysed by aldehyde dehydrogenase (NAD(P)+): Aldh-III (113377138).
* Aldophosphamide => Carboxyphosphamide. Aldophosphamide + NADP+ + H2O <=> Carboxyphosphamide + NADPH + H+ (R08283, EC 1.2.1.5). Catalysed by aldehyde dehydrogenase (NAD(P)+): Aldh-III.
* 2-Phenyl-1,3-propanediol monocarbamate => 3-Carbamoyl-2-phenylpropionaldehyde. 2-Phenyl-1,3-propanediol monocarbamate + NAD+ <=> 3-Carbamoyl-2-phenylpropionaldehyde + NADH + H+ (R08306, EC 1.1.1.1). Catalysed by S-(hydroxymethyl)glutathione dehydrogenase / alcohol dehydrogenase: Fdh.
* 3-Carbamoyl-2-phenylpropionaldehyde => 3-Carbamoyl-2-phenylpropionic acid. 3-Carbamoyl-2-phenylpropionaldehyde + NAD+ + H2O <=> 3-Carbamoyl-2-phenylpropionic acid + NADH + H+ (R08307, EC 1.2.1.5). Catalysed by aldehyde dehydrogenase (NAD(P)+): Aldh-III.
* 4-Hydroxy-5-phenyltetrahydro-1,3-oxazin-2-one => 5-Phenyl-1,3-oxazinane-2,4-dione. 4-Hydroxy-5-phenyltetrahydro-1,3-oxazin-2-one + NAD+ <=> 5-Phenyl-1,3-oxazinane-2,4-dione + NADH + H+ (R08310, EC 1.1.1.1). Catalysed by S-(hydroxymethyl)glutathione dehydrogenase / alcohol dehydrogenase: Fdh.

Compounds on the reference map, across all species:
Acrolein; Morphine; Hydroxytamoxifen; Codeine; Chloroacetaldehyde; Carbamazepine; Ifosfamide; Lidocaine; Tamoxifen; Methadone; Valproic acid; Oxcarbazepine; 10-Hydroxycarbazepine; Dihydroxycarbazepine; Carbamazepine-10,11-epoxide; Felbamate; Citalopram; 4-Hydroxycyclophosphamide; 4-Ketocyclophosphamide; Aldophosphamide; Carboxyphosphamide; Phosphoramide mustard; Cyclophosphamide; Levomethadyl acetate; 2,6-Dimethylaniline; 4-Glutathionyl cyclophosphamide; Normorphine; alpha-Hydroxytamoxifen; Tamoxifen N-oxide; N-Desmethyltamoxifen; Endoxifen; N,N-Didesmethyltamoxifen; alpha-Hydroxy-N-desmethyltamoxifen; Dechloroethylcyclophosphamide; Alcophosphamide; Nornitrogen mustard; 4-Hydroxyifosfamide; 4-Ketoifosfamide; 2-Dechloroethylifosfamide; Aldoifosfamide; Carboxyifosfamide; Alcoifosfamide; Isophosphoramide mustard; 3-Hydroxylidocaine; Monoethylglycinexylidide; Glycinexylidide; 4-Hydroxy-2,6-dimethylaniline; 2-Amino-3-methylbenzoate; 3-Hydroxymonoethylglycinexylidide; Norcodeine; Codeine-6-glucuronide; Morphine-6-glucuronide; 2-Hydroxyfelbamate; p-Hydroxyfelbamate; 2-Phenyl-1,3-propanediol monocarbamate; 3-Carbamoyl-2-phenylpropionaldehyde; 3-Carbamoyl-2-phenylpropionic acid; Atropaldehyde; 4-Hydroxy-5-phenyltetrahydro-1,3-oxazin-2-one; 5-Phenyl-1,3-oxazinane-2,4-dione; 2-Hydroxycarbamazepine; 3-Hydroxycarbamazepine; 2,3-Dihydroxycarbamazepine; 2-Hydroxyiminostilbene; 2H-Dibenz[b,f]azepin-2-one; Carbamazepine-o-quinone; Citalopram N-oxide; Demethylcitalopram; Didemethylcitalopram; Citalopram propionic acid; Citalopram aldehyde; Morphine-3-glucuronide; 2-n-Propyl-4-pentenoic acid; 4-Hydroxyvalproic acid; 5-Hydroxyvalproic acid; 3-Hydroxyvalproic acid; 3-Oxovalproic acid; 2-n-Propyl-2-pentenoic acid; 2-n-Propyl-3-pentenoic acid; 2-n-Propyl-4-oxopentanoic acid; 2-Propyl-2,4-pentadienoic acid; 2-Propylsuccinic acid; 2-Propylglutaric acid; 2-Ethylidene-1,5-dimethyl-3,3-diphenylpyrrolidine; 2-Ethyl-5-methyl-3,3-diphenyl-1-pyrroline; L-alpha-Acetyl-N-normethadol; L-alpha-Acetyl-N,N-dinormethadol
